L-valine biosynthesis in Guptibacillus hwajinpoensis

Class: Amino-acid biosynthesis. Proteins placed by automatic annotation (unreviewed entries).

Sub-pathway: L-valine from pyruvate
Step 1 of 4: acetolactate synthase (EC 2.2.1.6). Genes: AB986_14745 (A0A0J6CVE7), AB986_14740 (A0A0J6FS36)
  2 pyruvate + H(+) = (2S)-2-acetolactate + CO2 [RHEA:25249]
Step 2 of 4: ketol-acid reductoisomerase (NADP(+)) (EC 1.1.1.86); ketol-acid reductoisomerase [NAD(P)(+)] (EC 1.1.1.383). Genes: ilvC (AB986_14750, A0A0J6CYP2)
  (2R)-2,3-dihydroxy-3-methylbutanoate + NADP(+) = (2S)-2-acetolactate + NADPH + H(+) [RHEA:22068]
  (2R,3R)-2,3-dihydroxy-3-methylpentanoate + NADP(+) = (S)-2-ethyl-2-hydroxy-3-oxobutanoate + NADPH + H(+) [RHEA:13493]
Step 3 of 4: dihydroxy-acid dehydratase (EC 4.2.1.9). Genes: ilvD (AB986_14145, A0A0J6CYB6)
  (2R,3R)-2,3-dihydroxy-3-methylpentanoate = (S)-3-methyl-2-oxopentanoate + H2O [RHEA:27694]
  (2R)-2,3-dihydroxy-3-methylbutanoate = 3-methyl-2-oxobutanoate + H2O [RHEA:24809]
Step 4 of 4: branched-chain-amino-acid transaminase (EC 2.6.1.42). Genes: AB986_02605 (A0A0J6CYK4)
  L-leucine + 2-oxoglutarate = 4-methyl-2-oxopentanoate + L-glutamate [RHEA:18321]
  L-isoleucine + 2-oxoglutarate = (S)-3-methyl-2-oxopentanoate + L-glutamate [RHEA:24801]
  L-valine + 2-oxoglutarate = 3-methyl-2-oxobutanoate + L-glutamate [RHEA:24813]
Step 4 of 4: branched-chain-amino-acid transaminase (EC 2.6.1.42). Genes: ilvE (AB986_14735, A0A0J6CLN8)
  L-isoleucine + 2-oxoglutarate = (S)-3-methyl-2-oxopentanoate + L-glutamate [RHEA:24801]
  L-valine + 2-oxoglutarate = 3-methyl-2-oxobutanoate + L-glutamate [RHEA:24813]
  L-leucine + 2-oxoglutarate = 4-methyl-2-oxopentanoate + L-glutamate [RHEA:18321]
